methylglyoxal degradation VIII

Organism: Eucalyptus grandis
Source: EgrandisCyc enzyme list, placed on PMN pathways by enzyme name (computationally predicted pathway/genome database)

Identifier: PWY-5386-1
Synonyms: glyoxalase pathway; methylglyoxal catabolism
Pathway class: Aldehyde Degradation; Methylglyoxal Detoxification
Evidence in the reference record: computational, experimental
References: PMID 8824231, 9261170

Summary (from the reference record of this pathway):
Methylglyoxal is toxic compound that is formed as a by-product of glycolysis from triose phosphates through the action of triose-phosphate isomerase. One route by which methylglyoxal can be catabolized is a glyoxalase system in which methylglyoxal is condensed with glutathione to give S-D-lactoylglutathione by the action of glyoxalase I (GLO1) [PMID 8824231], and the glutathione thiolester is then hydrolyzed to lactic acid and glutathione by glyoxalase II (GLO2 and GLO4) [PMID 9261170]. The GLO2 gene is expressed on both glucose and glycerol and the active Glo2p protein is localized in the cytoplasm. The GLO4 gene is only active on glycerol and the active Glo4p is localized in the mitochondrial matrix [PMID 9261170]. Deletion of either GLO1 or GLO2 and GLO4 results in increased sensitivity to exogenous methylglyoxal [PMID 8824231][PMID 9261170].

Reaction steps:
1. methylglyoxal + glutathione => (R)-S-lactoylglutathione (EC 4.4.1.5; GLYOXI-RXN)
   enzyme: glyoxalase I, encoded by Eucgr.H01637, Eucgr.H03460, Eucgr.H03458, Eucgr.D01335, Eucgr.D01336, Eucgr.D02003, Eucgr.L03428, Eucgr.F00747, Eucgr.F02918, Eucgr.F00749, Eucgr.F00748, Eucgr.E00619, Eucgr.J02400, Eucgr.J00709, Eucgr.C03234, Eucgr.K00255, Eucgr.C03791, Eucgr.C00588, Eucgr.L01448
2. (R)-S-lactoylglutathione + H2O => H+ + glutathione + (R)-lactate (EC 3.1.2.6; GLYOXII-RXN)
   enzyme: Hydroxyacylglutathione hydrolase, encoded by Eucgr.J00841, Eucgr.J00842
3. (R)-lactate + 2 oxidized c-type cytochrome => pyruvate + 2 reduced c-type cytochrome + 2 H+ (EC 1.1.2.4; D-LACTATE-DEHYDROGENASE-CYTOCHROME-RXN)
   enzyme: lactate dehydrogenase, encoded by Eucgr.A02536

Genes (22): Eucgr.H01637, Eucgr.H03460, Eucgr.H03458, Eucgr.D01335, Eucgr.D01336, Eucgr.D02003, Eucgr.L03428, Eucgr.F00747, Eucgr.F02918, Eucgr.F00749, Eucgr.F00748, Eucgr.E00619, Eucgr.J02400, Eucgr.J00709, Eucgr.C03234, Eucgr.K00255, Eucgr.C03791, Eucgr.C00588, Eucgr.L01448, Eucgr.J00841, Eucgr.J00842, Eucgr.A02536
